Quorum sensing - Castellaniella sp. MT123
KEGG pathway cast02024
Organism: Castellaniella sp. MT123 (Prokaryotes > Bacteria > Betaproteobacteria > Castellaniella)
The steps and any description are KEGG's general ones. This genome's genes are matched to them by orthology.
Only part of this genome's gene assignments is listed here.
Class: Cellular Processes > Cellular community - prokaryotes

Genes
* ribA (ABCV34_00955): GTP cyclohydrolase II [K01497; EC 3.5.4.25]
* aroG (ABCV34_06825): 3-deoxy-7-phosphoheptulonate synthase [K01626; EC 2.5.1.54]
* trpE (ABCV34_10280): anthranilate synthase component I [K01657; EC 4.1.3.27]
* ABCV34_11410: AMP-binding protein [K01897; EC 6.2.1.3]
* ABCV34_00940: branched-chain amino acid ABC transporter permease [K01997]
* ABCV34_08210: branched-chain amino acid ABC transporter permease [K01997]
* ABCV34_14770: ABC transporter permease [K02053]
* ABCV34_01750: ABC transporter permease [K02054]
* secE (ABCV34_11680): preprotein translocase subunit SecE [K03073]
* secG (ABCV34_01315): preprotein translocase subunit SecG [K03075]
* secY (ABCV34_11330): preprotein translocase subunit SecY [K03076]
* yajC (ABCV34_15360): preprotein translocase subunit YajC [K03210]
* trbG (ABCV34_00190): type IV secretion system protein TrbG [K20532]
